(R)-mevalonate biosynthesis in Thinocorus orbignyianus

Class: Metabolic intermediate biosynthesis. Proteins placed by automatic annotation (unreviewed entries).

Sub-pathway: (R)-mevalonate from acetyl-CoA
Step 2 of 3: hydroxymethylglutaryl-CoA synthase (EC 2.3.3.10). Genes: Hmgcs2 (THIORB_R05109, A0A7L1X0H3)
  acetoacetyl-CoA + acetyl-CoA + H2O = (3S)-3-hydroxy-3-methylglutaryl-CoA + CoA + H(+) [RHEA:10188]
Step 3 of 3: hydroxymethylglutaryl-CoA reductase (NADPH) (EC 1.1.1.34). Genes: Hmgcr (THIORB_R08754, A0A7L1XZP1)
  (R)-mevalonate + 2 NADP(+) + CoA = (3S)-3-hydroxy-3-methylglutaryl-CoA + 2 NADPH + 2 H(+) [RHEA:15989]
